A KEGG organism pathway
Organism: Pimephales promelas (fathead minnow) (Eukaryotes > Animals > Fishes > Cypriniformes)
Derived from the reference map by orthology, which does not show that the pathway is active here.

Interactions and regulation (reference wiring, genes placed by orthology)
  tlr1 binds tlr2/tlr18.
  tlr2/tlr18 activates rac1a group (rac1a, rac1b, 120460263 [RAC1], 120490585 [RAC1]) and the complex of myd88 + tollip + tirap.
  rac1a group activates pik3cd group (pik3cd, pik3cb, pik3ca, pik3r3b, pik3r3a, pik3r1, pik3r2, zgc:158659).
  pik3cd group indirectly activates akt1 group (akt1, akt2, akt3a, akt3b, 120476176 [AKT]).
  akt1 group indirectly activates nfkb1/rela.
  nfkb1/rela induces expression of tnfa, il1b, il6/120483438 [IL6], il12a group (il12a, il12ba, 120464476 [IL12A], 120470279 [IL12A], si:dkey-88e18.2), cxcl19/cxcl8b.3/cxcl8a and 120460388 [CCL5].
  120476840 [TLR6] binds tlr2/tlr18.
  myd88 activates fadd and the complex of irak1 + irak4.
  fadd activates casp10 group (casp10, casp22, casp20, casp8).
  The complex of irak1 + irak4 activates traf6.
  traf6 activates map3k7 and irf5.
  map3k7 activates ikbkb, map2k6 and map2k4b/map2k4a/map2k7 by phosphorylation.
  ikbkb phosphorylates nfkbiab/nfkbiaa.
  nfkbiab/nfkbiaa inhibits nfkb1/rela.
  map2k4b/map2k4a/map2k7 phosphorylates mapk8b group (mapk8b, mapk8a, mapk10, mapk9).
  mapk8b group phosphorylates fosab group (fosab, fosaa, june, jun, si:ch211-153j24.3).
  fosab group induces expression of tnfa, il1b, il6/120483438 [IL6], il12a group, cxcl19/cxcl8b.3/cxcl8a and 120460388 [CCL5].
  map2k6 phosphorylates mapk12a group (mapk12a, mapk14a, mapk14b, mapk13, mapk12b, mapk11).
  mapk12a group activates fosab group.
  irf5 induces expression of tnfa, il1b, il6/120483438 [IL6], il12a group, cxcl19/cxcl8b.3/cxcl8a, 120460388 [CCL5] and ifnphi3/ifnphi1.
  The complex of myd88 + tirap activates traf6.
  tab1 binds tab2 and map3k7.
  The complex of ikbkb + chuk + ikbkg activates nfkb1.
  tlr4bb/tlr4ba/120479740 [TLR4] activates myd88.
  ripk1l inhibits traf6.
  map2k1/map2k2b/map2k2a phosphorylates mapk1/mapk3.
  mapk1/mapk3 activates fosab group.
  tlr9 activates myd88.
  myd88 activates irak1.
  tlr3/120459448 [TLR3] activates ticam1.
  ticam1 activates traf3 and the complex of traf6 + ripk1l.
  The complex of traf6 + ripk1l activates map3k7.
  traf3 activates the complex of tbk1/120471041 [TBK1] + ikbke.
  The complex of tbk1/120471041 [TBK1] + ikbke activates irf7 and irf3 by phosphorylation.
  irf7 induces expression of ifnphi3/ifnphi1.
  irf3 induces expression of cd40, cxcl11.1 group (cxcl11.1, 120461712 [CXCL11], 120461713 [CXCL11], 120461715 [CXCL11], 120461718 [CXCL11]) and cxcl-c13b.
  tlr7/tlr8a/tlr8b binds myd88.
  irak4 binds traf6.
  irak4 activates irak1 by phosphorylation.
  irak1 activates irf7 by phosphorylation.
  traf6 activates irf7 by phosphorylation.
  chuk phosphorylates irf7.
  ifnphi3/ifnphi1 activates crfb2/120475113 [IFNAR2].
  crfb2/120475113 [IFNAR2] activates jak1/120471384 [JAK1] and tyk2.
  tyk2 activates the complex of irf9 + stat2 + stat1b/stat1a/120477609 [STAT1].
  The complex of irf9 + stat2 + stat1b/stat1a/120477609 [STAT1] induces expression of cxcl11.1 group.
  jak1/120471384 [JAK1] activates the complex of irf9 + stat2 + stat1b/stat1a/120477609 [STAT1].
  stat1b/stat1a/120477609 [STAT1] induces expression of cxcl-c13b.

Genes
  pik3cd (120463328): phosphatidylinositol 4,5-bisphosphate 3-kinase catalytic subunit delta isoform [K00922; EC 2.7.1.153]
  zgc:158659 (120463436): phosphatidylinositol 4,5-bisphosphate 3-kinase catalytic subunit alpha isoform isoform X1 [K00922; EC 2.7.1.153]
  pik3cb (120464703): phosphatidylinositol 4,5-bisphosphate 3-kinase catalytic subunit beta isoform-like isoform X1 [K00922; EC 2.7.1.153]
  pik3ca (120480566): phosphatidylinositol 4,5-bisphosphate 3-kinase catalytic subunit alpha isoform [K00922; EC 2.7.1.153]
  ctsk (120484668): cathepsin K [K01371; EC 3.4.22.38]
  fadd (120492744): protein FADD isoform X1 [K02373]
  nfkb1 (120460868): nuclear factor NF-kappa-B p105 subunit-like isoform X1 [K02580]
  nfkb1 (120460975): nuclear factor NF-kappa-B p105 subunit [K02580]
  pik3r3b (120460087): LOW QUALITY PROTEIN: phosphoinositide-3-kinase, regulatory subunit 3b (gamma) [K02649]
  pik3r3a (120468781): phosphoinositide-3-kinase, regulatory subunit 3a (gamma) [K02649]
  pik3r3a (120468782): phosphatidylinositol 3-kinase regulatory subunit gamma-like [K02649]
  pik3r1 (120472399): phosphatidylinositol 3-kinase regulatory subunit alpha isoform X1 [K02649]
  pik3r2 (120482851): phosphatidylinositol 3-kinase regulatory subunit beta [K02649]
  ripk1l (120470021): receptor-interacting serine/threonine-protein kinase 1 [K02861; EC 2.7.11.1]
  tnfa (120485191): tumor necrosis factor a (TNF superfamily, member 2) [K03156]
  cd40 (120463640): tumor necrosis factor receptor superfamily member 5 [K03160]
  traf3 (120477631): TNF receptor-associated factor 3 [K03174]
  traf6 (120469276): TNF receptor-associated factor 6 [K03175; EC 2.3.2.27]
  map2k1 (120487665): dual specificity mitogen-activated protein kinase kinase 1 [K04368; EC 2.7.12.2]
  map2k2b (120471345): dual specificity mitogen-activated protein kinase kinase 2b [K04369; EC 2.7.12.2]
  map2k2a (120495436): dual specificity mitogen-activated protein kinase kinase 2a [K04369; EC 2.7.12.2]
  mapk1 (120469811): mitogen-activated protein kinase 1 [K04371; EC 2.7.11.24]
  mapk3 (120488967): mitogen-activated protein kinase 3 [K04371; EC 2.7.11.24]
  si:ch211-153j24.3 (120460309): proto-oncogene c-Fos isoform X1 [K04379]
  fosab (120460310): v-fos FBJ murine osteosarcoma viral oncogene homolog Ab [K04379]
  fosaa (120462345): proto-oncogene c-Fos [K04379]
  120460263: ras-related C3 botulinum toxin substrate 1-like [K04392]
  rac1a (120463965): ras-related C3 botulinum toxin substrate 1 [K04392]
  rac1b (120481534): ras-related C3 botulinum toxin substrate 1-like [K04392]
  120490585: ras-related C3 botulinum toxin substrate 1 [K04392]
  casp10 (120469557): caspase-8 [K04398; EC 3.4.22.61]
  casp22 (120470089): caspase-22 [K04398; EC 3.4.22.61]
  casp20 (120491639): caspase-8-like [K04398; EC 3.4.22.61]
  casp8 (120491686): caspase-8-like [K04398; EC 3.4.22.61]
  tab1 (120467961): TGF-beta-activated kinase 1 and MAP3K7-binding protein 1 isoform X1 [K04403]
  tab2 (120468311): TGF-beta-activated kinase 1 and MAP3K7-binding protein 2 [K04404]
  map3k7 (120493637): mitogen-activated protein kinase kinase kinase 7 isoform X1 [K04427; EC 2.7.11.25]
  map2k4b (120464313): dual specificity mitogen-activated protein kinase kinase 4b isoform X1 [K04430; EC 2.7.12.2]
  map2k4a (120466649): dual specificity mitogen-activated protein kinase kinase 4a isoform X1 [K04430; EC 2.7.12.2]
  map2k7 (120490141): dual specificity mitogen-activated protein kinase kinase 7 isoform X1 [K04431; EC 2.7.12.2]
  map2k6 (120474717): dual specificity mitogen-activated protein kinase kinase 6 [K04433; EC 2.7.12.2]
  mapk8b (120466717): mitogen-activated protein kinase 8 isoform X1 [K04440; EC 2.7.11.24]
  mapk8a (120479574): mitogen-activated protein kinase 8 isoform X1 [K04440; EC 2.7.11.24]
  mapk10 (120479828): mitogen-activated protein kinase 10 isoform X1 [K04440; EC 2.7.11.24]
  mapk9 (120494671): mitogen-activated protein kinase 9 isoform X1 [K04440; EC 2.7.11.24]
  mapk12a (120462104): mitogen-activated protein kinase 12 [K04441; EC 2.7.11.24]
  mapk14a (120469059): mitogen-activated protein kinase 14A isoform X1 [K04441; EC 2.7.11.24]
  mapk14b (120473428): mitogen-activated protein kinase 14B isoform X1 [K04441; EC 2.7.11.24]
  mapk13 (120474753): mitogen-activated protein kinase 13 isoform X1 [K04441; EC 2.7.11.24]
  mapk12b (120476626): mitogen-activated protein kinase 12b [K04441; EC 2.7.11.24]
  mapk11 (120476628): mitogen-activated protein kinase 11 [K04441; EC 2.7.11.24]
  june (120471668): junE proto-oncogene, AP-1 transcription factor subunit [K04448]
  jun (120493498): transcription factor AP-1 [K04448]
  akt1 (120473207): RAC-alpha serine/threonine-protein kinase [K04456; EC 2.7.11.1]
  akt2 (120473888): RAC-beta serine/threonine-protein kinase [K04456; EC 2.7.11.1]
  120476176: RAC serine/threonine-protein kinase [K04456; EC 2.7.11.1]
  akt3a (120479738): RAC-gamma serine/threonine-protein kinase [K04456; EC 2.7.11.1]
  akt3b (120489082): RAC-gamma serine/threonine-protein kinase [K04456; EC 2.7.11.1]
  chuk (120479686): inhibitor of nuclear factor kappa-B kinase subunit alpha [K04467; EC 2.7.11.10]
  il1b (120483159): interleukin-1 beta [K04519]
  irf9 (120492876): interferon regulatory factor 9 [K04693]
  myd88 (120476028): myeloid differentiation primary response protein MyD88 [K04729]
  irak1 (120475052): interleukin-1 receptor-associated kinase 1 [K04730; EC 2.7.11.1]
  irak4 (120460430): interleukin-1 receptor-associated kinase 4 isoform X1 [K04733; EC 2.7.11.1]
  nfkbiab (120480064): nuclear factor of kappa light polypeptide gene enhancer in B-cells inhibitor, alpha b [K04734]
  nfkbiaa (120494118): nuclear factor of kappa light polypeptide gene enhancer in B-cells inhibitor, alpha a [K04734]
  rela (120492169): transcription factor p65 [K04735]
  crfb2 (120475112): interferon alpha/beta receptor 2-like [K05131]
  120475113: interferon alpha/beta receptor 2-like [K05131]
  tlr1 (120465379): toll-like receptor 1 [K05398]
  bpifcl (120486560): lipopolysaccharide-binding protein [K05399]
  120459448: toll-like receptor 3 [K05401]
  tlr3 (120493030): toll-like receptor 3 [K05401]
  tollip (120477796): toll-interacting protein [K05402]
  tirap (120460010): toll/interleukin-1 receptor domain-containing adapter protein [K05403]
  tlr7 (120479181): toll-like receptor 7 [K05404]
  120483438: interleukin-6-like [K05405]
  il6 (120483439): interleukin-6-like [K05405]
  120464476: interleukin-12 subunit alpha-like [K05406]
  il12a (120464488): interleukin-12 subunit alpha-like [K05406]
  120470279: uncharacterized protein LOC120470279 [K05406]
  tbk1 (120471020): serine\/threonine-protein kinase TBK1-like [K05410; EC 2.7.11.10]
  120471041: serine\/threonine-protein kinase TBK1-like [K05410; EC 2.7.11.10]
  irf3 (120470441): interferon regulatory factor 3 [K05411]
  ifnphi3 (120490098): interferon phi 3 [K05414]
  ifnphi1 (120490237): interferon phi 1 [K05414]
  cxcl-c13b (120479583): C-X-C motif chemokine 9 [K05416]
  si:dkey-88e18.2 (120464803): interleukin 12B [K05425]
  il12ba (120474357): interleukin 12Ba [K05425]
  ticam1 (120486782): toll-like receptor adapter molecule 1 [K05842]
  ikbkb (120489071): inhibitor of nuclear factor kappa-B kinase subunit beta [K07209; EC 2.7.11.10]
  ikbkg (120463432): NF-kappa-B essential modulator isoform X1 [K07210]
  ikbke (120480249): inhibitor of nuclear factor kappa-B kinase subunit epsilon [K07211; EC 2.7.11.10]
  irf5 (120476891): interferon regulatory factor 5 [K09446]
  irf7 (120473335): interferon regulatory factor 7 isoform X1 [K09447]
  cxcl19 (120469433): C-X-C motif chemokine 19 [K10030]
  cxcl8b.3 (120470323): interleukin-8b.3 [K10030]
  cxcl8a (120481204): interleukin-8 [K10030]
  tlr2 (120463819): toll-like receptor 2 [K10159]
  tlr18 (120484621): LOW QUALITY PROTEIN: toll-like receptor 18 [K10159]
  tlr4bb (120479739): toll-like receptor 4b, duplicate b [K10160]
  120479740: toll-like receptor 4 [K10160]
  tlr4ba (120479741): toll-like receptor 4 isoform X1 [K10160]
  tlr9 (120481298): toll-like receptor 9 [K10161]
  120476840: toll-like receptor 2 [K10169]
  tlr8a (120479182): toll-like receptor 8 [K10170]
  tlr8b (120483249): toll-like receptor 8 [K10170]
  120471384: Janus kinase 1 [K11217; EC 2.7.10.2]
  jak1 (120493136): Janus kinase 1 [K11217; EC 2.7.10.2]
  tyk2 (120489247): non-receptor tyrosine-protein kinase TYK2 [K11219; EC 2.7.10.2]
  120477609: signal transducer and activator of transcription 1-like isoform X1 [K11220]
  stat1b (120477802): signal transducer and activator of transcription 1b isoform X1 [K11220]
  stat1a (120486276): signal transducer and activator of transcription 1a [K11220]
  stat2 (120491376): signal transducer and activator of transcription 2 [K11221]
  120460388: C-C motif chemokine 22-like [K12499]
  120461712: C-X-C motif chemokine 11-6-like [K12672]
  120461713: C-X-C motif chemokine 11-6-like [K12672]
  120461715: C-X-C motif chemokine 11-6-like [K12672]
  cxcl11.1 (120461717): C-X-C motif chemokine 11-1 [K12672]
  120461718: C-X-C motif chemokine 11-6-like [K12672]

Name of this pathway: Toll-like receptor signaling pathway - Pimephales promelas (fathead minnow)
KEGG pathway pprm04620
Class: Organismal Systems > Immune system
